Organism: Oryza brachyantha
Source: MapMan bin assignment (PLAZA 5.0)

Genes assigned to this bin (1):
- LOC102722830 (pentatricopeptide repeat-containing protein At1g51965, mitochondrial)

MapMan bin: RNA processing > organelle machinery > pre-mRNA splicing > mitochondrial RNA splicing > splicing factor (ABO5)
Identifier: 16.11.4.2.3
Parent bin: RNA processing > organelle machinery > pre-mRNA splicing > mitochondrial RNA splicing
